Pathway: Lysine degradation - Streptomyces californicus
KEGG pathway scal00310
Organism: Streptomyces californicus (Prokaryotes > Bacteria > Actinomycetota > Streptomyces)
Derived from the reference map by orthology, which does not show that the pathway is active here.
Only part of this genome's gene assignments is listed here.
Class: Metabolism > Amino acid metabolism

[Lysine degradation, bacteria, L-lysine => glutarate => succinate/acetyl-CoA (module M00957, partly present)]
(1) L-Lysine => 5-Aminopentanamide. L-Lysine + Oxygen <=> 5-Aminopentanamide + CO2 + H2O (R00449, EC 1.13.12.2). Catalysed by lysine 2-monooxygenase: I6J39_04415.
(2) 5-Aminopentanamide => 5-Aminopentanoate. 5-Aminopentanamide + H2O <=> 5-Aminopentanoate + Ammonia (R02273, EC 3.5.1.30). Catalysed by 5-aminopentanamidase: I6J39_04420.
(3) 5-Aminopentanoate <=> 5-Oxopentanoate. 5-Aminopentanoate + 2-Oxoglutarate <=> 5-Oxopentanoate + L-Glutamate (R02274, EC 2.6.1.48). Catalysed by 4-aminobutyrate aminotransferase / (S)-3-amino-2-methylpropionate transaminase / 5-aminovalerate transaminase: gabT (I6J39_26750).
(4) 5-Oxopentanoate <=> Glutarate. 5-Oxopentanoate + NAD+ + H2O <=> Glutarate + NADH + H+ (R02401, EC 1.2.1.20). Catalysed by succinate-semialdehyde dehydrogenase / glutarate-semialdehyde dehydrogenase: I6J39_00910, I6J39_04370, I6J39_21930, I6J39_33195.
(5) Glutarate + 2-Oxoglutarate => (S)-2-Hydroxyglutarate + Succinate. Reaction R12216.
(6) (S)-2-Hydroxyglutarate => 2-Oxoglutarate. (S)-2-Hydroxyglutarate + Quinone <=> 2-Oxoglutarate + Hydroquinone (R12217, EC 1.1.5.13). Catalysed by (S)-2-hydroxyglutarate dehydrogenase: lhgO (I6J39_18465).
(7) From the product of step 4: Glutarate => Glutaryl-CoA. Reaction R13035.
(8) Glutaryl-CoA => Crotonoyl-CoA. Glutaryl-CoA + Electron-transferring flavoprotein <=> Crotonoyl-CoA + Reduced electron-transferring flavoprotein + CO2 (R02488, EC 1.3.8.6). Catalysed by glutaryl-CoA dehydrogenase: I6J39_05925.
(9) Crotonoyl-CoA => (S)-3-Hydroxybutanoyl-CoA. (S)-3-Hydroxybutanoyl-CoA <=> Crotonoyl-CoA + H2O (R03026, EC 4.2.1.17). Catalysed by enoyl-CoA hydratase: I6J39_25340, I6J39_29905; 3-hydroxyacyl-CoA dehydrogenase / enoyl-CoA hydratase / 3-hydroxybutyryl-CoA epimerase: I6J39_29575, I6J39_31240.
(10) (S)-3-Hydroxybutanoyl-CoA <=> Acetoacetyl-CoA. (S)-3-Hydroxybutanoyl-CoA + NAD+ <=> Acetoacetyl-CoA + NADH + H+ (R01975, EC 1.1.1.35). Catalysed by 3-hydroxyacyl-CoA dehydrogenase / enoyl-CoA hydratase / 3-hydroxybutyryl-CoA epimerase: I6J39_29575, I6J39_31240.
(11) Acetoacetyl-CoA => Acetyl-CoA. 2 Acetyl-CoA <=> CoA + Acetoacetyl-CoA (R00238, EC 2.3.1.9). Catalysed by acetyl-CoA C-acetyltransferase: I6J39_00740, I6J39_07160, I6J39_08765, I6J39_12840, I6J39_14045, I6J39_25040, I6J39_29000, I6J39_29580, I6J39_31235.

[Further reactions]
L-Lysine <=> D-Lysine (R00460, EC 5.1.1.10). Catalysed by amino-acid racemase: I6J39_31985.
Enzyme N6-(dihydrolipoyl)lysine => Enzyme N6-(lipoyl)lysine. Enzyme N6-(dihydrolipoyl)lysine + NAD+ <=> Enzyme N6-(lipoyl)lysine + NADH + H+ (R07618, EC 1.8.1.4). Catalysed by dihydrolipoyl dehydrogenase: lpdA (I6J39_07980).
L-Lysine <=> (3S)-3,6-Diaminohexanoate (R00461, EC 5.4.3.2). Catalysed by lysine 2,3-aminomutase: I6J39_31675.
4-Trimethylammoniobutanal => 4-Trimethylammoniobutanoate. 4-Trimethylammoniobutanal + NAD+ + H2O <=> 4-Trimethylammoniobutanoate + NADH + H+ (R03283, EC 1.2.1.3). Catalysed by aldehyde dehydrogenase (NAD+): I6J39_04430, I6J39_05670, I6J39_08725, I6J39_19450, I6J39_22580.
